# Two-component system - Desulfosarcina alkanivorans
KEGG pathway dalk02020
Organism: Desulfosarcina alkanivorans (Prokaryotes > Bacteria > Thermodesulfobacteriota > Desulfosarcina)
Derived from the reference map by orthology, which does not show that the pathway is active here.
Only part of this genome's gene assignments is listed here.
Class: Environmental Information Processing > Signal transduction

[Interactions and regulation (reference wiring, genes placed by orthology)]
* Orthophosphate is linked to phoR group (phoR, DSCA_01890 [phoR], DSCA_23650 [phoR], DSCA_46230 [phoR]) (relation type not given).
* phoR group activates drrA/DSCA_09440 [phoB1]/DSCA_46240 [phoB1] by phosphorylation.
* drrA/DSCA_09440 [phoB1]/DSCA_46240 [phoB1] induces expression of DSCA_23450 [ALP]/DSCA_24810 [ALP].
* DSCA_18330 [cpxR] induces expression of degP_1/DSCA_27530 [degP]/DSCA_48220 [degP].
* Zinc cation/Lead is linked to zraS/DSCA_27950 [zraS]/DSCA_34440 [zraS] (relation type not given).
* zraS/DSCA_27950 [zraS]/DSCA_34440 [zraS] activates zraR group (zraR, DSCA_02280 [zraR], DSCA_10160 [zraR], DSCA_27940 [zraR], DSCA_34450 [zraR], DSCA_37150 [zraR], DSCA_40920 [zraR], DSCA_41110 [zraR], DSCA_49360 [zraR], DSCA_51510 [zraR]) by phosphorylation.
* Nitrogen is linked to DSCA_30710 [ntrY] (relation type not given).
* DSCA_30710 [ntrY] activates DSCA_30720 [ntrX] by phosphorylation.
* DSCA_30720 [ntrX] induces expression of nifA-2 group (nifA-2, nifA, DSCA_00160 [nifA], DSCA_58310 [nifA]).
* DSCA_12540 [glnG] induces expression of glnA/DSCA_40050 [glnA].
* DSCA_06840 [atoC] group (DSCA_06840 [atoC], DSCA_15840 [atoC], DSCA_16760 [atoC], DSCA_17840 [atoC], DSCA_41190 [atoC], DSCA_42700 [atoC], DSCA_47720 [atoC], DSCA_60350 [atoC]) induces expression of DSCA_42990 [atoE] and thlA group (thlA, DSCA_13380 [ACAT], DSCA_16250 [ACAT], DSCA_16260 [ACAT], DSCA_19450 [ACAT], DSCA_19750 [ACAT], DSCA_19820 [ACAT], DSCA_33640 [ACAT], DSCA_37220 [ACAT], DSCA_37470 [ACAT], DSCA_37560 [ACAT], DSCA_37850 [ACAT], DSCA_47930 [ACAT], DSCA_47940 [ACAT], DSCA_54230 [ACAT], DSCA_61990 [ACAT]).
* The complex of pilR + rpoN_1 induces expression of DSCA_11560 [pilA].
* The complex of cheA34H/cheA-3/DSCA_63500 [cheA] + DSCA_19350 [mcp] group (DSCA_19350 [mcp], DSCA_29490 [mcp], DSCA_32930 [mcp], DSCA_62440 [mcp]) + cheW34H-1/cheW-2_1/cheW-2_2 activates cheY-1/DSCA_45430 [cheY]/DSCA_64180 [cheY] and cheB2 group (cheB2, cheB, DSCA_64160 [cheB], DSCA_64200 [cheB]) by phosphorylation.
* cheB2 group inhibits DSCA_19350 [mcp] group by demethylation.
* cheR34H/cheR1/DSCA_43420 [cheR] activates DSCA_19350 [mcp] group by methylation.
* Tetrathionate is linked to DSCA_32940 [ttrS] (relation type not given).
* DSCA_38870 [regA]/DSCA_57850 [regA] induces expression of nifA-2 group, DSCA_28660 [ccoN], DSCA_28670 [ccoO], cydA/DSCA_28840 [cydA] and cydB/DSCA_28830 [cydB].

[Genes]
* DSCA_28660: cytochrome c oxidase, cbb3-type subunit I [K00404; EC 7.1.1.9]
* DSCA_28670: cytochrome c oxidase cbb3-type subunit II [K00405]
* DSCA_28840: cytochrome ubiquinol oxidase subunit I [K00425; EC 7.1.1.7]
* cydA (DSCA_32040): cytochrome ubiquinol oxidase subunit I [K00425; EC 7.1.1.7]
* DSCA_28830: cytochrome D ubiquinol oxidase subunit II [K00426; EC 7.1.1.7]
* cydB (DSCA_32050): cytochrome c oxidase assembly protein [K00426; EC 7.1.1.7]
* cheR34H (DSCA_29000): chemotaxis protein methyltransferase [K00575; EC 2.1.1.80]
* DSCA_43420: chemotaxis protein CheR [K00575; EC 2.1.1.80]
* cheR1 (DSCA_63470): chemotaxis protein methyltransferase [K00575; EC 2.1.1.80]
* DSCA_13380: acetyl-CoA acetyltransferase [K00626; EC 2.3.1.9]
* DSCA_16250: hypothetical protein [K00626; EC 2.3.1.9]
* DSCA_16260: 3-ketoacyl-CoA thiolase [K00626; EC 2.3.1.9]
* DSCA_19450: 3-ketoacyl-CoA thiolase [K00626; EC 2.3.1.9]
* DSCA_19750: acetyl-CoA acetyltransferase [K00626; EC 2.3.1.9]
* DSCA_19820: acetyl-CoA acetyltransferase [K00626; EC 2.3.1.9]
* DSCA_33640: acetyl-CoA acetyltransferase [K00626; EC 2.3.1.9]
* DSCA_37220: acetyl-CoA acetyltransferase [K00626; EC 2.3.1.9]
* DSCA_37470: acetyl-CoA acetyltransferase [K00626; EC 2.3.1.9]
* DSCA_37560: 3-ketoacyl-CoA thiolase [K00626; EC 2.3.1.9]
* DSCA_37850: acetyl-CoA acetyltransferase [K00626; EC 2.3.1.9]
* thlA (DSCA_47870): acetyl-CoA acetyltransferase [K00626; EC 2.3.1.9]
* DSCA_47930: hypothetical protein [K00626; EC 2.3.1.9]
* DSCA_47940: 3-ketoacyl-CoA thiolase [K00626; EC 2.3.1.9]
* DSCA_54230: acetyl-CoA acetyltransferase [K00626; EC 2.3.1.9]
* DSCA_61990: acetyl-CoA acetyltransferase [K00626; EC 2.3.1.9]
* glnD (DSCA_43820): bifunctional uridylyltransferase/uridylyl-removing enzyme [K00990; EC 2.7.7.59]
* DSCA_23450: alkaline phosphatase [K01077; EC 3.1.3.1]
* DSCA_24810: alkaline phosphatase [K01077; EC 3.1.3.1]
* DSCA_12250: hypothetical protein [K01791; EC 5.1.3.14]
* DSCA_40050: type III glutamate--ammonia ligase [K01915; EC 6.3.1.2]
* glnA (DSCA_43790): glutamine synthetase [K01915; EC 6.3.1.2]
* DSCA_42990: short-chain fatty acids transporter [K02106]
* dnaA (DSCA_00010): chromosomal replication initiator protein [K02313]
* whiG (DSCA_07070): RNA polymerase sigma factor FliA [K02405]
* DSCA_06820: flagellin [K02406]
* DSCA_62640: hypothetical protein [K02491; EC 2.7.13.3]
* DSCA_07200: chemotaxis protein MotA [K02556]
* motA-2 (DSCA_34550): chemotaxis protein MotA [K02556]
* DSCA_00160: Fis family transcriptional regulator [K02584]
* nifA-2 (DSCA_49880): Nif-specific regulatory protein [K02584]
* nifA (DSCA_56090): sigma-54-dependent Fis family transcriptional regulator [K02584]
* DSCA_58310: hypothetical protein [K02584]
* DSCA_11560: type IV pilus assembly protein PilA [K02650]
* pilR (DSCA_11570): acetoacetate metabolism regulatory protein AtoC [K02667]
* rpoN_1 (DSCA_04660): RNA polymerase sigma-54 factor [K03092]
* DSCA_19350: hypothetical protein [K03406]
* DSCA_29490: hypothetical protein [K03406]
* DSCA_32930: methyl-accepting chemotaxis protein [K03406]
* DSCA_62440: hypothetical protein [K03406]
* cheA34H (DSCA_28970): chemotaxis protein CheA [K03407; EC 2.7.13.3]
* DSCA_63500: hypothetical protein [K03407; EC 2.7.13.3]
* cheA-3 (DSCA_64190): chemotaxis protein CheA [K03407; EC 2.7.13.3]
* cheW34H-1 (DSCA_28990): purine-binding chemotaxis protein CheW [K03408]
* cheW-2_1 (DSCA_63490): purine-binding chemotaxis protein CheW [K03408]
* cheW-2_2 (DSCA_64170): purine-binding chemotaxis protein CheW [K03408]
* cheB2 (DSCA_29020): chemotaxis response regulator protein-glutamate methylesterase of group 2 operon [K03412; EC 3.1.1.61, 3.5.1.44]
* cheB (DSCA_63480): chemotaxis response regulator protein-glutamate methylesterase [K03412; EC 3.1.1.61, 3.5.1.44]
* DSCA_64160: chemotaxis response regulator protein-glutamate methylesterase [K03412; EC 3.1.1.61, 3.5.1.44]
* DSCA_64200: hypothetical protein [K03412; EC 3.1.1.61, 3.5.1.44]
* cheY-1 (DSCA_28960): response regulator [K03413]
* DSCA_45430: hypothetical protein [K03413]
* DSCA_64180: response regulator [K03413]
* degP_1 (DSCA_13060): peptidase [K04771; EC 3.4.21.107]
* DSCA_27530: hypothetical protein [K04771; EC 3.4.21.107]
* DSCA_48220: hypothetical protein [K04771; EC 3.4.21.107]
* DSCA_01890: hypothetical protein [K07636; EC 2.7.13.3]
* DSCA_23650: hypothetical protein [K07636; EC 2.7.13.3]
* phoR (DSCA_23700): PAS domain-containing sensor histidine kinase [K07636; EC 2.7.13.3]
* DSCA_46230: hypothetical protein [K07636; EC 2.7.13.3]
* DSCA_09440: hypothetical protein [K07658]
* drrA (DSCA_23710): DNA-binding response regulator [K07658]
* DSCA_46240: DNA-binding response regulator [K07658]
* DSCA_18360: DNA-binding response regulator [K07661]
* DSCA_18330: DNA-binding response regulator [K07662]
* DSCA_41450: DNA-binding response regulator [K07689]
* zraS (DSCA_02270): PAS domain-containing sensor histidine kinase [K07709; EC 2.7.13.3]
* DSCA_27950: hypothetical protein [K07709; EC 2.7.13.3]
* DSCA_34440: hypothetical protein [K07709; EC 2.7.13.3]
* DSCA_12540: hypothetical protein [K07712]
* DSCA_02280: acetoacetate metabolism regulatory protein AtoC [K07713]
* DSCA_10160: acetoacetate metabolism regulatory protein AtoC [K07713]
* DSCA_27940: acetoacetate metabolism regulatory protein AtoC [K07713]
* DSCA_34450: acetoacetate metabolism regulatory protein AtoC [K07713]
* DSCA_37150: hypothetical protein [K07713]
* DSCA_40920: hypothetical protein [K07713]
* DSCA_41110: hypothetical protein [K07713]
* DSCA_49360: hypothetical protein [K07713]
* DSCA_51510: hypothetical protein [K07713]
* zraR (DSCA_62620): DNA-binding response regulator [K07713]
* DSCA_06840: sigma-54-dependent Fis family transcriptional regulator [K07714]
* DSCA_15840: acetoacetate metabolism regulatory protein AtoC [K07714]
* DSCA_16760: hypothetical protein [K07714]
* DSCA_17840: acetoacetate metabolism regulatory protein AtoC [K07714]
* DSCA_41190: acetoacetate metabolism regulatory protein AtoC [K07714]
* DSCA_42700: Fis family transcriptional regulator [K07714]
* DSCA_47720: acetoacetate metabolism regulatory protein AtoC [K07714]
* DSCA_60350: acetoacetate metabolism regulatory protein AtoC [K07714]
* cusA (DSCA_34380): copper/silver efflux system protein [K07787]
* DSCA_34390: membrane fusion protein, copper/silver efflux system [K07798]
* DSCA_53210: hypothetical protein [K08641; EC 3.4.13.22]
* DSCA_53430: hypothetical protein [K08641; EC 3.4.13.22]
* des (DSCA_47420): fatty acid desaturase [K10255; EC 1.14.19.23, 1.14.19.45]
* DSCA_12800: hypothetical protein [K10914]
* DSCA_32550: hypothetical protein [K10914]
* DSCA_52320: hypothetical protein [K10914]
* DSCA_59870: hypothetical protein [K10914]
* DSCA_21170: hypothetical protein [K11688]
* DSCA_29950: C4-dicarboxylate ABC transporter [K11688]
* DSCA_33530: C4-dicarboxylate ABC transporter [K11688]
* DSCA_38330: secreted protein [K11688]
* DSCA_36560: tripartite transporter small subunit [K11689]
* DSCA_43900: hypothetical protein [K11689]
* DSCA_20850: C4-dicarboxylate ABC transporter permease [K11690]
* DSCA_41970: transporter [K12340]
* DSCA_44140: RND transporter [K12340]
* DSCA_32940: hypothetical protein [K13040; EC 2.7.13.3]
* DSCA_07830: hypothetical protein [K13587; EC 2.7.13.3]
* DSCA_12690: hypothetical protein [K13587; EC 2.7.13.3]
* DSCA_13070: hypothetical protein [K13587; EC 2.7.13.3]
* DSCA_13550: histidine kinase [K13587; EC 2.7.13.3]
* DSCA_17190: hypothetical protein [K13587; EC 2.7.13.3]
* DSCA_21040: hypothetical protein [K13587; EC 2.7.13.3]
* DSCA_23940: hypothetical protein [K13587; EC 2.7.13.3]
* DSCA_26240: hypothetical protein [K13587; EC 2.7.13.3]
* DSCA_28530: hypothetical protein [K13587; EC 2.7.13.3]
* DSCA_33310: hypothetical protein [K13587; EC 2.7.13.3]
* DSCA_34150: hypothetical protein [K13587; EC 2.7.13.3]
* DSCA_34160: hypothetical protein [K13587; EC 2.7.13.3]
* DSCA_36690: hypothetical protein [K13587; EC 2.7.13.3]
* DSCA_43110: hypothetical protein [K13587; EC 2.7.13.3]
* DSCA_43150: histidine kinase [K13587; EC 2.7.13.3]
* DSCA_55160: hypothetical protein [K13587; EC 2.7.13.3]
* DSCA_55260: hypothetical protein [K13587; EC 2.7.13.3]
* DSCA_63150: hypothetical protein [K13587; EC 2.7.13.3]
* DSCA_30710: PAS domain-containing sensor histidine kinase [K13598; EC 2.7.13.3]
* DSCA_30720: sigma-54-dependent Fis family transcriptional regulator [K13599]
* DSCA_38870: response regulator [K15012]
* DSCA_57850: hypothetical protein [K15012]
* DSCA_27920: hypothetical protein [K20976]
* DSCA_59110: hypothetical protein [K25307; EC 3.1.3.48]
